A KEGG organism pathway
Organism: Streptomyces antimycoticus (Prokaryotes > Bacteria > Actinomycetota > Streptomyces)
Derived from the reference map by orthology, which does not show that the pathway is active here.
Only part of this genome's gene assignments is listed here.

Reactions:
- Isopenicillin N <=> Penicillin N (R04147, EC 5.1.1.17). Catalysed by isopenicillin-N epimerase: QR300_14510.
- Cephalosporin C => Deacetylcephalosporin C. Cephalosporin C + H2O <=> Deacetylcephalosporin C + Acetate (R03062, EC 3.1.1.41). Catalysed by cephalosporin-C deacetylase: QR300_02305.
- Penicillin => 6-Aminopenicillanate. Penicillin + H2O <=> Carboxylate + 6-Aminopenicillanate (R02170, EC 3.5.1.11). Catalysed by penicillin G amidase: QR300_17815.
- Penicillin => Penicilloic acid. Penicillin + H2O <=> Penicilloic acid (R06363, EC 3.5.2.6). Catalysed by beta-lactamase class A: QR300_17245, bla (QR300_38210), QR300_38220.

This pathway is Penicillin and cephalosporin biosynthesis - Streptomyces antimycoticus.
KEGG pathway sant00311
Class: Metabolism > Biosynthesis of other secondary metabolites
